Cysteine Metabolism in Pseudoruegeria marinistellae SF 16
Subsystem of EMBL GEMs Pseudoruegeria marinistellae SF 16, a genome-scale metabolic model of Pseudoruegeria marinistellae SF 16. It holds 13 reactions and 23 genes.
The model file names no subsystems; reactions are grouped by the subsystem or pathway that their identifiers have in BiGG, VMH, KEGG or MetaCyc, so a group may be only a fragment of its pathway.

reaction | equation | compartment | EC | gene rule | PMID
AMPTASECG: Alanyl aminopeptidase (cys-gly) | Cys-Gly + H2O → L-Cysteine + Glycine | cytosol | 3.4.13.18 | WP_068110635.1 or WP_068112018.1 or WP_068112488.1 or WP_068119381.1 | -
AHSERL4: Cysteine synthase  Thiosulfate | O-Acetyl-L-serine + Reduced thioredoxin + Thiosulfate ⇌ Acetate + L-Cysteine + H+ + Sulfite + Oxidized thioredoxin | cytosol | 2.5.1.47, 2.5.1.49, 4.2.99.8 | WP_068111122.1 | -
CYSDS: Cysteine Desulfhydrase | L-Cysteine + H2O → Hydrogen sulfide + Ammonium + Pyruvate | cytosol | 4.4.1.8 | WP_068116540.1 | -
CYSS: Cysteine synthase | O-Acetyl-L-serine + Hydrogen sulfide → Acetate + L-Cysteine + H+ | cytosol | 2.5.1.65 | WP_068110619.1 or WP_068111122.1 or WP_068114613.1 or WP_068114855.1 or WP_068115323.1 | -
CYSDSF: Cysteine desulfurase | L-Cysteine → L-Alanine + Sulfur | cytosol | - | WP_068110635.1 | -
CYSS_2: Cysteine synthase | O-Acetyl-L-serine + Hydrogen sulfide → Acetate + L-Cysteine | cytosol | 2.5.1.47, 2.5.1.65 | WP_068111122.1 | -
SADT2: Sulfate adenyltransferase | ATP + GTP + H2O + Sulfate → Adenosine 5'-phosphosulfate + GDP + Phosphate + Diphosphate | cytosol | 2.7.7.4 | WP_068119617.1 | -
ADSK: Adenylyl-sulfate kinase | Adenosine 5'-phosphosulfate + ATP → ADP + H+ + 3'-Phosphoadenylyl sulfate | cytosol | 2.7.1.25 | WP_068110552.1 | -
PAPSR: Phosphoadenylyl-sulfate reductase (thioredoxin) | 3'-Phosphoadenylyl sulfate + Reduced thioredoxin → 2 H+ + Adenosine 3',5'-bisphosphate + Sulfite + Oxidized thioredoxin | cytosol | 1.8.4.8 | WP_068108983.1 or WP_068110646.1 or WP_068112629.1 or WP_068116156.1 | -
BPNT: 3',5'-bisphosphate nucleotidase | H2O + Adenosine 3',5'-bisphosphate → AMP + Phosphate | cytosol | 3.1.3.7 | WP_068116079.1 or WP_068117082.1 | -
PAPSR2: Phosphoadenylyl-sulfate reductase (glutaredoxin) | Glutaredoxin (reduced) + 3'-Phosphoadenylyl sulfate → Glutaredoxin (oxidized) + 2 H+ + Adenosine 3',5'-bisphosphate + Sulfite | cytosol | 1.8.4.8 | WP_068110365.1 or WP_068116107.1 | -
SERAT: Serine O-acetyltransferase | Acetyl-CoA + L-Serine ⇌ O-Acetyl-L-serine + CoA | cytosol | 2.3.1.30 | WP_068114901.1 or WP_068116561.1 | -
SLCYSS: O-acetyl-L-serine sulfhydrylase | O-Acetyl-L-serine + Thiosulfate → Acetate + S-Sulfo-L-cysteine | cytosol | 2.5.1.47 | WP_068108416.1 or WP_068111122.1 | -